A KEGG organism pathway
Organism: Xanthomonas vesicatoria (Prokaryotes > Bacteria > other Gammaproteobacteria > Xanthomonas)
Derived from the reference map by orthology, which does not show that the pathway is active here.

Reaction sequence 1:
1) Pimeloyl-[acyl-carrier protein] => 8-Amino-7-oxononanoate. Pimeloyl-[acyl-carrier protein] + L-Alanine <=> 8-Amino-7-oxononanoate + Acyl-carrier protein + CO2 (R10124, EC 2.3.1.47). Catalysed by 8-amino-7-oxononanoate synthase: BJD12_14670.
2) New starting compound: Pimeloyl-CoA => 8-Amino-7-oxononanoate. Pimeloyl-CoA + L-Alanine <=> 8-Amino-7-oxononanoate + CoA + CO2 (R03210, EC 2.3.1.47). Catalysed by 8-amino-7-oxononanoate synthase: BJD12_14670.
3) 8-Amino-7-oxononanoate => 7,8-Diaminononanoate. S-Adenosyl-L-methionine + 8-Amino-7-oxononanoate <=> S-Adenosyl-4-methylthio-2-oxobutanoate + 7,8-Diaminononanoate (R03231, EC 2.6.1.62). Catalysed by adenosylmethionine---8-amino-7-oxononanoate aminotransferase: BJD12_06185.
4) 7,8-Diaminononanoate => Dethiobiotin. ATP + 7,8-Diaminononanoate + CO2 <=> ADP + Orthophosphate + Dethiobiotin (R03182, EC 6.3.3.3). Catalysed by dethiobiotin synthetase: BJD12_08970.
5) Dethiobiotin => Biotin. Dethiobiotin + Sulfur donor + 2 S-Adenosyl-L-methionine + 2 e- + 2 H+ <=> Biotin + 2 L-Methionine + 2 5'-Deoxyadenosine (R01078, EC 2.8.1.6). Catalysed by biotin synthase: BJD12_14675.

Reaction sequence 2 (genes listed for only part of it):
1) Malonyl-[acyl-carrier protein] => Malonyl-[acp] methyl ester. S-Adenosyl-L-methionine + Malonyl-[acyl-carrier protein] <=> S-Adenosyl-L-homocysteine + Malonyl-[acp] methyl ester (R09543, EC 2.1.1.197). Catalysed by malonyl-CoA O-methyltransferase: BJD12_14650, BJD12_21925.
2) Malonyl-[acp] methyl ester => 3-Ketoglutaryl-[acp] methyl ester. Malonyl-[acp] methyl ester + Malonyl-[acyl-carrier protein] <=> 3-Ketoglutaryl-[acp] methyl ester + CO2 + Acyl-carrier protein (R10115, EC 2.3.1.179, 2.3.1.41). Catalysed by 3-oxoacyl-[acyl-carrier-protein] synthase I: BJD12_11130; 3-oxoacyl-[acyl-carrier-protein] synthase II: BJD12_18875.
3) 3-Ketoglutaryl-[acp] methyl ester => 3-Hydroxyglutaryl-[acp] methyl ester. 3-Ketoglutaryl-[acp] methyl ester + NADPH + H+ <=> 3-Hydroxyglutaryl-[acp] methyl ester + NADP+ (R10116, EC 1.1.1.100). Catalysed by 3-oxoacyl-[acyl-carrier protein] reductase: BJD12_11150, BJD12_14655, fabG (BJD12_18865).
4) 3-Hydroxyglutaryl-[acp] methyl ester => Enoylglutaryl-[acp] methyl ester. 3-Hydroxyglutaryl-[acp] methyl ester <=> Enoylglutaryl-[acp] methyl ester + H2O (R10117, EC 4.2.1.59). Catalysed by 3-hydroxyacyl-[acyl-carrier-protein] dehydratase: BJD12_20465.
5) Enoylglutaryl-[acp] methyl ester => Glutaryl-[acp] methyl ester. Reaction R10118. No gene is listed for this step.
6) Glutaryl-[acp] methyl ester => 3-Ketopimeloyl-[acp] methyl ester. Glutaryl-[acp] methyl ester + Malonyl-[acyl-carrier protein] <=> 3-Ketopimeloyl-[acp] methyl ester + CO2 + Acyl-carrier protein (R10119, EC 2.3.1.179, 2.3.1.41). Catalysed by 3-oxoacyl-[acyl-carrier-protein] synthase I: BJD12_11130; 3-oxoacyl-[acyl-carrier-protein] synthase II: BJD12_18875.
7) 3-Ketopimeloyl-[acp] methyl ester => 3-Hydroxypimeloyl-[acp] methyl ester. 3-Ketopimeloyl-[acp] methyl ester + NADPH + H+ <=> 3-Hydroxypimeloyl-[acp] methyl ester + NADP+ (R10120, EC 1.1.1.100). Catalysed by 3-oxoacyl-[acyl-carrier protein] reductase: BJD12_11150, BJD12_14655, fabG.
8) 3-Hydroxypimeloyl-[acp] methyl ester => Enoylpimeloyl-[acp] methyl ester. 3-Hydroxypimeloyl-[acp] methyl ester <=> Enoylpimeloyl-[acp] methyl ester + H2O (R10121, EC 4.2.1.59). Catalysed by 3-hydroxyacyl-[acyl-carrier-protein] dehydratase: BJD12_20465.
9) Enoylpimeloyl-[acp] methyl ester => Pimeloyl-[acyl-carrier protein] methyl ester. Reaction R10122. No gene is listed for this step.
10) Pimeloyl-[acyl-carrier protein] methyl ester => Pimeloyl-[acyl-carrier protein]. Pimeloyl-[acyl-carrier protein] methyl ester + H2O <=> Pimeloyl-[acyl-carrier protein] + Methanol (R09725, EC 3.1.1.85). Catalysed by pimeloyl-[acyl-carrier protein] methyl ester esterase: BJD12_14660.

Further reactions:
  8-Amino-7-(carboxyamino)nonanoate => Dethiobiotin. 8-Amino-7-(carboxyamino)nonanoate + ATP <=> Dethiobiotin + ADP + Orthophosphate (R12934, EC 6.3.3.3). Catalysed by dethiobiotin synthetase: BJD12_08970.
  Biotin => Biotinyl-5'-AMP. ATP + Biotin <=> Diphosphate + Biotinyl-5'-AMP (R01074, EC 6.3.4.15). Catalysed by BirA family transcriptional regulator, biotin operon repressor / biotin---[acetyl-CoA-carboxylase] ligase: BJD12_10810.
  Biotinyl-5'-AMP => Holo-[carboxylase]. Biotinyl-5'-AMP + Apo-[carboxylase] <=> AMP + Holo-[carboxylase] (R05145, EC 6.3.4.15). Catalysed by BirA family transcriptional regulator, biotin operon repressor / biotin---[acetyl-CoA-carboxylase] ligase: BJD12_10810.

Name of this pathway: Biotin metabolism - Xanthomonas vesicatoria
KEGG pathway xve00780
Class: Metabolism > Metabolism of cofactors and vitamins

Modules complete in this genome:
  Biotin biosynthesis, pimeloyl-ACP/CoA => biotin (M00123)
